Siroheme biosynthesis in Sungouiella intermedia

Class: Porphyrin-containing compound metabolism. Proteins placed by automatic annotation (unreviewed entries).

Other members. Genes: SAMEA4029010_CIC11G00000004255 (A0A1L0BMJ0)
